# Candidatus Riesia sp. GBBU

Carbohydrate-active enzymes of this genome, by CAZy family (locus or protein name [GenBank protein]).
Taxonomy ID: 1719125
Lineage: cellular organisms; Bacteria; Pseudomonadota; Gammaproteobacteria; Enterobacterales; Enterobacteriaceae; Candidatus Riesia; unclassified Candidatus Riesia
GlycosylTransferases (GT) in 3 proteins

GT19
  AOQ88_01225 [ARC54867.1]
GT28
  AOQ88_01820 [ARC54971.1]
GT119
  AOQ88_00210 [ARC54695.1]